Purine metabolism in Burkholderia sp. (strain 383)
Subsystem of Path2Models BMID000000141402, a genome-scale metabolic model of Burkholderia sp. (strain 383). It holds 106 reactions and 161 genes.
The model assigns no subsystems; reactions are grouped by the KEGG pathway of their KEGG reaction, so a group may be only a fragment of its pathway. Arrows are two-way because the pipeline did not curate directions.

reaction | equation | compartment | EC | gene rule | PMID
MNXR4545_i: ATP:pyruvate 2-O-phosphotransferase | pyruvate + ATP <-> H(+) + ADP + phosphoenolpyruvate | intracellular | 2.7.1.40 | Bcep18194_A5958 or Bcep18194_A5116 or Bcep18194_A5312 or MetaCyc_GHLS_2845_MONOMER | -
MNXR59149_i: GTP:pyruvate 2-O-phosphotransferase | H(+) + pyruvate + GTP <-> H(+) + GDP(2-) + phosphoenolpyruvate | intracellular | 2.7.1.40 | Bcep18194_A5958 or Bcep18194_A5116 | -
MNXR55888_i: 2'-Deoxyguanosine 5'-diphosphate:oxidized-thioredoxin 2'-oxidoreductase | thioredoxin + GDP(2-) <-> thioredoxin disulfide + H2O + dGDP | intracellular | 1.17.4.1 | Bcep18194_A3679 or Bcep18194_A3680 | -
MNXR55214_i: ATP:dGMP phosphotransferase | dGDP + ADP <-> ATP + dGMP(2-) | intracellular | 2.7.4.12, 2.7.4.8 | Bcep18194_A4107 | -
MNXR3881_i: 2'-Deoxyguanosine 5'-monophosphate phosphohydrolase | H2O + dGMP(2-) <-> 2'-deoxyguanosine + phosphate | intracellular | 3.1.3.2, 3.1.3.31, 3.1.3.5, 3.1.3.6, 3.6.1.11 | Bcep18194_A5124 or Bcep18194_B2902 | -
MNXR3905_i: dGTP triphosphohydrolase | H2O + dGTP(3-) <-> H(+) + triphosphate(4-) + 2'-deoxyguanosine | intracellular | 3.1.5.1 | Bcep18194_A3491 or MetaCyc_GHLS_325_MONOMER | -
MNXR1527_i: ATP:deoxyguanosine 5'-phosphotransferase | H(+) + dGMP(2-) + ADP <-> ATP + 2'-deoxyguanosine | intracellular | 2.7.1.113, 2.7.1.74 | Bcep18194_A5124 or Bcep18194_B2902 | -
MNXR4525_i: Deoxyguanosine:orthophosphate ribosyltransferase | guanine + 2-deoxy-alpha-D-ribose 1-phosphate(2-) <-> 2'-deoxyguanosine + phosphate | intracellular | 2.4.2.1, 2.4.2.4 | - | -
MNXR3894_i: 2'-Deoxyguanosine 5'-triphosphate diphosphohydrolase | H2O + dGTP(3-) <-> H(+) + diphosphate(3-) + dGMP(2-) | intracellular | 3.5.4.25, 3.6.1.-, 3.6.1.19, 3.6.1.23, 3.6.1.55, 3.6.1.56 | Bcep18194_A4104 | -
MNXR55597_i: 5-phosphoribosylamine:diphosphate phospho-alpha-D-ribosyltransferase (glutamate-amidating) | H2O + L-glutamine zwitterion + 5-phosphoribosyl diphosphate <-> diphosphate(3-) + 5-phosphonato-D-ribosylaminium(1-) + L-glutamate | intracellular | 2.4.2.14 | Bcep18194_B2118 or MetaCyc_GHLS_5537_MONOMER | -
MNXR32727_i: Xanthosine-5'-phosphate:L-glutamine amido-ligase (AMP-forming) | H2O + 5'-xanthylate(2-) + ATP + L-glutamine zwitterion <-> 2 H(+) + diphosphate(3-) + GMP(3-) + AMP + L-glutamate | intracellular | 6.3.4.1, 6.3.5.2 | Bcep18194_A3252 or Bcep18194_A5299 or MetaCyc_GHLS_75_MONOMER or MetaCyc_GHLS_2166_MONOMER | -
MNXR55855_i: 5'-Phosphoribosylformylglycinamide:L-glutamine amido-ligase (ADP-forming) | H2O + ATP + L-glutamine zwitterion + N(2)-formyl-N(1)-(5-phospho-D-ribosyl)glycinamide(2-) <-> H(+) + 2-(Formamido)-N1-(5-prime-phosphoribosyl)acetamidine + ADP + L-glutamate + phosphate | intracellular | 6.3.5.3 | Bcep18194_A5215 or MetaCyc_GHLS_2079_MONOMER | -
MNXR55853_i: 2-(Formamido)-N1-(5-phosphoribosyl)acetamidine cyclo-ligase (ADP-forming) | H(+) + ATP + 2-(Formamido)-N1-(5-prime-phosphoribosyl)acetamidine <-> H(+) + 5-amino-1-(5-phosphonato-D-ribosyl)imidazol-3-ium + ADP + phosphate | intracellular | 6.3.3.1 | Bcep18194_A3848 or MetaCyc_GHLS_689_MONOMER | -
MNXR590_i: 5-amino-1-(5-phospho-D-ribosyl)imidazole:carbon-dioxide ligase (ADP-forming) | 2 H(+) + 5-carboxylatoamino-1-(5-O-phosphonato-D-ribosyl)imidazole(3-) + ADP + phosphate <-> ATP + 5-amino-1-(5-phosphonato-D-ribosyl)imidazol-3-ium + bicarbonate | intracellular | 6.3.4.18 | Bcep18194_A5954 or MetaCyc_GHLS_2841_MONOMER | -
MNXR592_i: 1-(5-phospho-D-ribosyl)-5-amino-4-imidazolecarboxylate carboxy-lyase | 2 H(+) + 5-amino-1-(5-phosphonato-D-ribosyl)imidazole-4-carboxylate <-> CO(2) + 5-amino-1-(5-phosphonato-D-ribosyl)imidazol-3-ium | intracellular | 4.1.1.21 | MetaCyc_GHLS_2841_MONOMER or MetaCyc_GHLS_2842_MONOMER | -
MNXR5297_i: Urea amidohydrolase | 2 H(+) + urea + H2O <-> CO(2) + 2 NH4(+) | intracellular | 3.5.1.5 | Bcep18194_A4006 or Bcep18194_A4007 or Bcep18194_A4008 or MetaCyc_GHLS_847_MONOMER or MetaCyc_GHLS_848_MONOMER or MetaCyc_GHLS_849_MONOMER | -
MNXR5248_i: (S)-ureidoglycolate amidohydrolase (decarboxylating) | 2 H(+) + H2O + (-)-ureidoglycolate <-> CO(2) + 2 NH4(+) + glyoxylate | intracellular | 3.5.3.19 | Bcep18194_A3734 or Bcep18194_A4467 or Bcep18194_A5275 or MetaCyc_GHLS_575_MONOMER or MetaCyc_GHLS_1324_MONOMER or MetaCyc_GHLS_2142_MONOMER | -
MNXR60197_i: 2-oxo-4-hydroxy-4-carboxy-5-ureidoimidazoline decarboxylase | H(+) + 5-hydroxy-2-oxo-4-ureido-2,5-dihydro-1H-imidazole-5-carboxylate <-> CO(2) + Allantoin | intracellular | 4.1.1.-, 4.1.1.n1 | Bcep18194_A5277 | -
MNXR55024_i: Allantoin amidohydrolase | H2O + Allantoin <-> H(+) + allantoate | intracellular | 3.5.2.5 | Bcep18194_B3013 or MetaCyc_GHLS_6434_MONOMER | -
MNXR665_i: Allantoate amidinohydrolase | H2O + allantoate <-> urea + (-)-ureidoglycolate | intracellular | 3.5.3.4 | Bcep18194_A3733 or Bcep18194_A5276 or MetaCyc_GHLS_574_MONOMER or MetaCyc_GHLS_2143_MONOMER | -
MNXR59879_i: Ureidoglycine aminohydrolase | H2O + (S)-2-ureidoglycine <-> NH4(+) + (-)-ureidoglycolate | intracellular | 3.5.3.-, 3.5.3.9 | Bcep18194_B0211 | -
MNXR1403_i: Deoxyadenosine aminohydrolase | H(+) + H2O + 2'-deoxyadenosine <-> NH4(+) + 2'-deoxyinosine | intracellular | 3.5.4.17, 3.5.4.4 | Bcep18194_A4131 or Bcep18194_B0389 or MetaCyc_GHLS_3807_MONOMER or MetaCyc_GHLS_979_MONOMER | -
MNXR4527_i: Deoxyinosine:orthophosphate ribosyltransferase | hypoxanthine + 2-deoxy-alpha-D-ribose 1-phosphate(2-) <-> phosphate + 2'-deoxyinosine | intracellular | 2.4.2.1, 2.4.2.4 | - | -
MNXR466_i: Adenosine aminohydrolase | H(+) + H2O + adenosine <-> NH4(+) + inosine | intracellular | 3.5.4.4 | Bcep18194_A4131 or Bcep18194_B0389 or MetaCyc_GHLS_3807_MONOMER or MetaCyc_GHLS_979_MONOMER | -
MNXR3873_i: Inosine 5'-monophosphate phosphohydrolase | inosine + phosphate <-> IMP(2-) + H2O | intracellular | 3.1.3.1, 3.1.3.31, 3.1.3.5 | Bcep18194_A5124 or Bcep18194_B2902 | -
MNXR54990_i: IMP:L-aspartate ligase (GDP-forming) | H(+) + IMP(2-) + L-aspartate(1-) + GTP <-> 2 H(+) + GDP(2-) + N(6)-(1,2-dicarboxylatoethyl)-AMP(4-) + phosphate | intracellular | 6.3.4.4 | Bcep18194_A5102 or Bcep18194_C6526 or MetaCyc_GHLS_1965_MONOMER or MetaCyc_GHLS_6605_MONOMER | -
MNXR514_i: N6-(1,2-dicarboxyethyl)AMP AMP-lyase (fumarate-forming) | AMP + fumarate(2-) <-> N(6)-(1,2-dicarboxylatoethyl)-AMP(4-) | intracellular | 4.3.2.2 | Bcep18194_A3752 or MetaCyc_GHLS_593_MONOMER | -
MNXR55568_i: ATP:GMP phosphotransferase | H(+) + GMP(3-) + ATP <-> GDP(2-) + ADP | intracellular | 2.7.4.8 | Bcep18194_A4107 or MetaCyc_GHLS_951_MONOMER | -
MNXR55843_i: guanosine-3',5'-bis(diphosphate) 3'-diphosphohydrolase | H(+) + guanosine 3',5'-bis(diphosphate) + H2O <-> diphosphate(3-) + GDP(2-) | intracellular | 3.1.7.2 | Bcep18194_C6634 or MetaCyc_GHLS_6713_MONOMER | -
MNXR59154_i: polyribonucleotide:phosphate guanylyltransferase | A 3'-phosphopolynucleotide + phosphate <-> GDP(2-) + A 3'-phosphopolynucleotide | intracellular | 2.7.7.8 | Bcep18194_A5581 | -
MNXR59152_i: polyribonucleotide:phosphate adenylyltransferase | A 3'-phosphopolynucleotide + phosphate <-> A 3'-phosphopolynucleotide + ADP | intracellular | 2.7.7.8 | Bcep18194_A5581 | -
MNXR59150_i: ATP:polynucleotide adenylyltransferase | ATP + A 3'-phosphopolynucleotide <-> diphosphate(3-) + A 3'-phosphopolynucleotide | intracellular | 2.7.7.19, 2.7.7.48, 2.7.7.6 | Bcep18194_A6181 or Bcep18194_A3439 or Bcep18194_A3440 or Bcep18194_A3473 or Bcep18194_A4108 | -
MNXR59156_i: GTP:RNA guanylyltransferase (DNA-directed) | A 3'-phosphopolynucleotide + GTP <-> diphosphate(3-) + A 3'-phosphopolynucleotide | intracellular | 2.7.7.48, 2.7.7.6 | Bcep18194_A3439 or Bcep18194_A3440 or Bcep18194_A3473 or Bcep18194_A4108 | -
MNXR485_i: ATP diphosphate-lyase (cyclizing; 3',5'-cyclic-AMP-forming) | ATP <-> diphosphate(3-) + 3',5'-cyclic AMP(1-) | intracellular | 4.6.1.1 | Bcep18194_B2092 or Bcep18194_C6723 or MetaCyc_GHLS_84_MONOMER or MetaCyc_GHLS_452_MONOMER or MetaCyc_GHLS_5511_MONOMER or MetaCyc_GHLS_6807_MONOMER | -
MNXR14582_i: Deoxyadenosine 5'-triphosphate:DNA deoxynucleotidyltransferase (DNA-directed) | diphosphate(3-) + DNA <-> dATP + DNA | intracellular | 2.7.7.7 | Bcep18194_A3183 or Bcep18194_A3742 or Bcep18194_A4114 or Bcep18194_A4426 or Bcep18194_A5128 or Bcep18194_A5192 or Bcep18194_A5296 or Bcep18194_A5655 or Bcep18194_A5796 or Bcep18194_B2218 | -
MNXR55765_i: ATP:dADP phosphotransferase | ATP + dADP <-> dATP + ADP | intracellular | 2.7.4.6 | Bcep18194_A5116 or Bcep18194_A5958 or MetaCyc_GHLS_1979_MONOMER | -
MNXR59224_i: dATP:pyruvate 2-O-phosphotransferase | pyruvate + dATP <-> H(+) + dADP + phosphoenolpyruvate | intracellular | 2.7.1.40 | Bcep18194_A5958 or Bcep18194_A5116 | -
MNXR55886_i: 2'-Deoxyadenosine 5'-diphosphate:oxidized-thioredoxin 2'-oxidoreductase | thioredoxin + ADP <-> thioredoxin disulfide + H2O + dADP | intracellular | 1.17.4.1 | Bcep18194_A3679 or Bcep18194_A3680 or MetaCyc_GHLS_520_MONOMER or MetaCyc_GHLS_521_MONOMER | -
MNXR55198_i: ATP:dAMP phosphotransferase | dADP + ADP <-> ATP + dAMP | intracellular | 2.7.4.11, 2.7.4.3 | Bcep18194_A5879 | -
MNXR3879_i: 2'-Deoxyadenosine 5'-monophosphate phosphohydrolase | H2O + dAMP <-> 2'-deoxyadenosine + phosphate | intracellular | 3.1.3.5 | Bcep18194_A5124 or Bcep18194_B2902 or Bcep18194_A3843 | -
MNXR1405_i: ATP:deoxyadenosine 5'-phosphotransferase | H(+) + dAMP + ADP <-> ATP + 2'-deoxyadenosine | intracellular | 2.7.1.74, 2.7.1.76 | Bcep18194_A3843 or Bcep18194_A5124 or Bcep18194_B2902 or MetaCyc_GHLS_684_MONOMER | -
MNXR4523_i: Deoxyadenosine:orthophosphate ribosyltransferase | adenine + 2-deoxy-alpha-D-ribose 1-phosphate(2-) <-> 2'-deoxyadenosine + phosphate | intracellular | 2.4.2.1, 2.4.2.4 | - | -
MNXR59293_i: dGTP:pyruvate 2-O-phosphotransferase | pyruvate + dGTP(3-) <-> H(+) + dGDP + phosphoenolpyruvate | intracellular | 2.7.1.40 | Bcep18194_A5958 or Bcep18194_A5116 | -
MNXR55762_i: ATP:dGDP phosphotransferase | H(+) + ATP + dGDP <-> dGTP(3-) + ADP | intracellular | 2.7.4.6 | Bcep18194_A5116 or Bcep18194_A5958 or MetaCyc_GHLS_1979_MONOMER | -
MNXR14583_i: Deoxyguanosine 5'-triphosphate:DNA deoxynucleotidyltransferase (DNA-directed) | diphosphate(3-) + DNA <-> dGTP(3-) + DNA | intracellular | 2.7.7.7 | Bcep18194_A3183 or Bcep18194_A3742 or Bcep18194_A4114 or Bcep18194_A4426 or Bcep18194_A5128 or Bcep18194_A5192 or Bcep18194_A5296 or Bcep18194_A5655 or Bcep18194_A5796 or Bcep18194_B2218 | -
MNXR54984_i: AMP:diphosphate phospho-D-ribosyltransferase | adenine + 5-phosphoribosyl diphosphate <-> diphosphate(3-) + AMP | intracellular | 2.4.2.7, 2.4.2.8 | Bcep18194_A6114 or MetaCyc_GHLS_3002_MONOMER | -
MNXR2788_i: Xanthosine-5'-phosphate:ammonia ligase (AMP-forming) | 2 H(+) + diphosphate(3-) + GMP(3-) + AMP <-> NH4(+) + 5'-xanthylate(2-) + ATP | intracellular | 6.3.4.1, 6.3.5.2 | Bcep18194_A3252 or Bcep18194_A5299 or MetaCyc_GHLS_2166_MONOMER | -
MNXR473_i: Adenine aminohydrolase | H(+) + adenine + H2O <-> NH4(+) + hypoxanthine | intracellular | 3.5.4.2 | Bcep18194_B1471 or MetaCyc_GHLS_4890_MONOMER | -
MNXR55640_i: IMP:diphosphate phospho-D-ribosyltransferase | hypoxanthine + 5-phosphoribosyl diphosphate <-> diphosphate(3-) + IMP(2-) | intracellular | 2.4.2.8 | Bcep18194_A3674 or MetaCyc_GHLS_515_MONOMER | -
MNXR3100_i: IMP:NAD+ oxidoreductase | H(+) + NADH(2-) + 5'-xanthylate(2-) <-> IMP(2-) + H2O + NAD(+) | intracellular | 1.1.1.205 | Bcep18194_A5301 or MetaCyc_GHLS_2168_MONOMER | -
MNXR3904_i: Inosine 5'-triphosphate pyrophosphohydrolase | H2O + ITP(3-) <-> H(+) + diphosphate(3-) + IMP(2-) | intracellular | 3.6.1.-, 3.6.1.19, 3.6.1.8 | Bcep18194_A4104 | -
MNXR3099_i: IMP 1,2-hydrolase (decyclizing) | IMP(2-) + H2O <-> 5-formamido-1-(5-phospho-D-ribosyl)imidazole-4-carboxamide(2-) | intracellular | 2.1.2.3, 3.5.4.10 | Bcep18194_A3777 or MetaCyc_GHLS_619_MONOMER | -
MNXR588_i: 10-Formyltetrahydrofolate:5'-phosphoribosyl-5-amino-4-imidazolecarboxamide formyltransferase | 10-formyltetrahydrofolate(2-) + 5-amino-1-(5-phospho-D-ribosyl)imidazole-4-carboxamide(2-) <-> 5-formamido-1-(5-phospho-D-ribosyl)imidazole-4-carboxamide(2-) + (6S)-5,6,7,8-tetrahydrofolate | intracellular | 2.1.2.3 | Bcep18194_A3777 or Bcep18194_A5661 or Bcep18194_A5842 or MetaCyc_GHLS_619_MONOMER | -
MNXR589_i: 5-formaminoimidazole-4-carboxamide-1-beta-D-ribofuranosyl 5'-monophosphate synthetase | ATP + 5-amino-1-(5-phospho-D-ribosyl)imidazole-4-carboxamide(2-) + formate <-> 5-formamido-1-(5-phospho-D-ribosyl)imidazole-4-carboxamide(2-) + ADP + phosphate | intracellular | 6.3.4.- | Bcep18194_A3777 | -
MNXR2551_i: 10-Formyltetrahydrofolate:5'-phosphoribosylglycinamide formyltransferase | H(+) + N(2)-formyl-N(1)-(5-phospho-D-ribosyl)glycinamide(2-) + (6S)-5,6,7,8-tetrahydrofolate <-> 10-formyltetrahydrofolate(2-) + N(1)-(5-phospho-D-ribosyl)glycinamide(1-) | intracellular | 2.1.2.2 | Bcep18194_A5661 or Bcep18194_A5842 or Bcep18194_A3777 or MetaCyc_GHLS_2729_MONOMER | -
MNXR4421_i: 5-Phospho-D-ribosylamine:glycine ligase (ADP-forming) | H(+) + N(1)-(5-phospho-D-ribosyl)glycinamide(1-) + ADP + phosphate <-> glycine + ATP + 5-phosphonato-D-ribosylaminium(1-) | intracellular | 6.3.4.13 | Bcep18194_A5622 or MetaCyc_GHLS_2506_MONOMER | -
MNXR56494_i: 5'-Inosinate phosphoribohydrolase | hypoxanthine + D-ribose 5-phosphate <-> IMP(2-) + H2O | intracellular | 3.2.2.12 | Bcep18194_A3674 | -
MNXR56050_i: XMP:pyrophosphate phosphoribosyltransferase | 9H-xanthine + 5-phosphoribosyl diphosphate <-> diphosphate(3-) + 5'-xanthylate(2-) | intracellular | 2.4.2.22, 2.4.2.8 | Bcep18194_A3674 | -
MNXR55611_i: GMP:diphosphate 5-phospho-alpha-D-ribosyltransferase | guanine + 5-phosphoribosyl diphosphate <-> diphosphate(3-) + GMP(3-) | intracellular | 2.4.2.22, 2.4.2.7, 2.4.2.8 | Bcep18194_A3674 or Bcep18194_A6114 or MetaCyc_GHLS_515_MONOMER | -
MNXR3882_i: Guanosine 5'-monophosphate phosphohydrolase | guanosine + phosphate <-> GMP(3-) + H2O | intracellular | 3.1.3.1, 3.1.3.2, 3.1.3.25, 3.1.3.31, 3.1.3.5, 3.1.3.6, 3.6.1.11 | Bcep18194_A5124 or Bcep18194_B2902 | -
MNXR3897_i: GTP diphosphohydrolase (diphosphate-forming) | H2O + GTP <-> H(+) + diphosphate(3-) + GMP(3-) | intracellular | 3.5.4.25, 3.6.1.19, 3.6.1.55, 3.6.1.8, 3.6.1.9 | Bcep18194_A4104 | -
MNXR4764_i: ATP:sulfate adenylyltransferase | H(+) + ATP + sulfate <-> diphosphate(3-) + adenosine 5'-phosphosulfate | intracellular | 2.7.7.4 | Bcep18194_A5495 or Bcep18194_A5496 or Bcep18194_A5802 or Bcep18194_A5803 or MetaCyc_GHLS_5514_MONOMER or MetaCyc_GHLS_1507_MONOMER or MetaCyc_GHLS_2372_MONOMER or MetaCyc_GHLS_2688_MONOMER or MetaCyc_GHLS_2689_MONOMER | -
MNXR513_i: ATP:adenylylsulfate 3'-phosphotransferase | H(+) + 3'-phosphoadenosine-5'-phosphosulfate + ADP <-> adenosine 5'-phosphosulfate + ATP | intracellular | 2.7.1.25 | Bcep18194_A5471 or Bcep18194_A5496 or Bcep18194_B1085 or MetaCyc_GHLS_4504_MONOMER or MetaCyc_GHLS_2348_MONOMER or MetaCyc_GHLS_2373_MONOMER | -
MNXR3896_i: XTP pyrophosphohydrolase | H(+) + diphosphate(3-) + 5'-xanthylate(2-) <-> XTP(3-) + H2O | intracellular | 3.6.1.-, 3.6.1.19 | Bcep18194_A4104 | -
MNXR55792_i: 2'-Deoxyinosine-5'-triphosphate pyrophosphohydrolase | dITP + H2O <-> H(+) + diphosphate(3-) + dIMP | intracellular | 3.6.1.-, 3.6.1.19 | Bcep18194_A4104 | -
MNXR2843_i: GTP diphosphate-lyase (cyclizing; 3',5'-cyclic-GMP-forming) | diphosphate(3-) + 3',5'-cyclic GMP(1-) <-> GTP | intracellular | 4.6.1.1, 4.6.1.2 | Bcep18194_B2092 or Bcep18194_C6723 | -
MNXR54985_i: 1-(5'-Phosphoribosyl)-5-amino-4-imidazolecarboxamide:pyrophosphate phosphoribosyltransferase | 5-phosphoribosyl diphosphate + 5-amino-4-imidazolecarboxyamide <-> diphosphate(3-) + 5-amino-1-(5-phospho-D-ribosyl)imidazole-4-carboxamide(2-) | intracellular | 2.4.2.7 | Bcep18194_A6114 | -
MNXR515_i: 1-(5'-Phosphoribosyl)-5-amino-4-(N-succinocarboxamide)-imidazole AMP-lyase | (2S)-2-[5-amino-1-(5-O-phosphonato-beta-D-ribosyl)imidazole-4-carboxamido]succinate <-> 5-amino-1-(5-phospho-D-ribosyl)imidazole-4-carboxamide(2-) + fumarate(2-) | intracellular | 4.3.2.2 | Bcep18194_A3752 or MetaCyc_GHLS_593_MONOMER | -
MNXR3872_i: Xanthosine 5'-phosphate phosphohydrolase | H2O + 5'-xanthylate(2-) <-> xanthosine + phosphate | intracellular | 3.1.3.5 | Bcep18194_A5124 or Bcep18194_B2902 | -
MNXR56361_i: Xanthosine ribohydrolase | H2O + xanthosine <-> 9H-xanthine + beta-D-ribose | intracellular | 3.2.2.1 | Bcep18194_B0386 | -
MNXR56080_i: Adenosine ribohydrolase | H2O + adenosine <-> adenine + beta-D-ribose | intracellular | 3.2.2.1, 3.2.2.7, 3.2.2.8 | Bcep18194_B0386 | -
MNXR56144_i: Inosine ribohydrolase | H2O + inosine <-> hypoxanthine + beta-D-ribose | intracellular | 3.2.2.1, 3.2.2.2, 3.2.2.8 | Bcep18194_B0386 | -
MNXR56161_i: Guanosine ribohydrolase | H2O + guanosine <-> guanine + beta-D-ribose | intracellular | 3.2.2.1, 3.2.2.2, 3.2.2.8 | Bcep18194_B0386 | -
MNXR2844_i: Guanine aminohydrolase | H(+) + H2O + guanine <-> NH4(+) + 9H-xanthine | intracellular | 3.5.4.3 | Bcep18194_A4129 or Bcep18194_B2814 or MetaCyc_GHLS_6235_MONOMER or MetaCyc_GHLS_977_MONOMER | -
MNXR1064_i: ATP:carbamate phosphotransferase | 2 H(+) + carbamoyl phosphate(2-) + ADP <-> CO(2) + NH4(+) + ATP | intracellular | 2.7.2.2 | - | -
MNXR3054_i: hypoxanthine:NAD+ oxidoreductase | H2O + hypoxanthine + NAD(+) <-> H(+) + NADH(2-) + 9H-xanthine | intracellular | 1.1.1.204, 1.17.1.4 | Bcep18194_A3924 or Bcep18194_A3925 or MetaCyc_GHLS_4960_MONOMER or MetaCyc_GHLS_767_MONOMER | -
MNXR5348_i: xanthine:NAD+ oxidoreductase | H(+) + NADH(2-) + 7,9-dihydro-1H-purine-2,6,8(3H)-trione <-> 9H-xanthine + H2O + NAD(+) | intracellular | 1.1.1.204, 1.17.1.4 | Bcep18194_A3924 or Bcep18194_A3925 | -
MNXR5351_i: Hypoxanthine:oxygen oxidoreductase | H2O + hypoxanthine + dioxygen <-> 9H-xanthine + hydrogen peroxide | intracellular | 1.17.1.4, 1.17.3.2, 1.2.3.11 | Bcep18194_A3924 or Bcep18194_A3925 | -
MNXR5352_i: Xanthine:oxygen oxidoreductase | hydrogen peroxide + 7,9-dihydro-1H-purine-2,6,8(3H)-trione <-> 9H-xanthine + H2O + dioxygen | intracellular | 1.17.3.2 | Bcep18194_A3924 or Bcep18194_A3925 | -
MNXR4528_i: Xanthosine:orthophosphate ribosyltransferase | 9H-xanthine + alpha-D-ribose 1-phosphate(2-) <-> xanthosine + phosphate | intracellular | 2.4.2.-, 2.4.2.1 | - | -
MNXR4524_i: guanosine:phosphate alpha-D-ribosyltransferase | guanine + alpha-D-ribose 1-phosphate(2-) <-> guanosine + phosphate | intracellular | 2.4.2.1, 2.4.2.15 | - | -
MNXR4526_i: inosine:phosphate alpha-D-ribosyltransferase | hypoxanthine + alpha-D-ribose 1-phosphate(2-) <-> inosine + phosphate | intracellular | 2.4.2.1, 2.4.2.15, 2.4.2.44 | - | -
MNXR55044_i: AMP phosphoribohydrolase | adenine + D-ribose 5-phosphate <-> AMP + H2O | intracellular | 3.2.2.4 | Bcep18194_B2227 or MetaCyc_GHLS_5647_MONOMER | -
MNXR4522_i: Adenosine:phosphate alpha-D-ribosyltransferase | adenosine + phosphate <-> adenine + alpha-D-ribose 1-phosphate(2-) | intracellular | 2.4.2.1, 2.4.2.28 | Bcep18194_B0386 | -
MNXR55844_i: D-Ribose 1,5-phosphomutase | alpha-D-ribose 1-phosphate(2-) <-> D-ribose 5-phosphate | intracellular | 5.4.2.2, 5.4.2.7 | Bcep18194_A3990 | -
MNXR55861_i: ATP:D-ribose-5-phosphate diphosphotransferase | H(+) + AMP + 5-phosphoribosyl diphosphate <-> ATP + D-ribose 5-phosphate | intracellular | 2.7.6.1 | Bcep18194_A6132 or MetaCyc_GHLS_3021_MONOMER | -
MNXR54983_i: ADP-ribose ribophosphohydrolase | H2O + ADP-D-ribose <-> 2 H(+) + AMP + D-ribose 5-phosphate | intracellular | 3.6.1.-, 3.6.1.13, 3.6.1.21, 3.6.1.53 | Bcep18194_A4044 or Bcep18194_A5562 or MetaCyc_GHLS_886_MONOMER or MetaCyc_GHLS_2445_MONOMER | -
MNXR55757_i: ATP:GDP phosphotransferase | H(+) + GTP + ADP <-> ATP + GDP(2-) | intracellular | 2.7.4.6, 2.7.4.8 | Bcep18194_A5116 or Bcep18194_A5958 or MetaCyc_GHLS_1979_MONOMER | -
MNXR55786_i: GTP phosphohydrolase | H(+) + H2O + GTP <-> H(+) + GDP(2-) + phosphate | intracellular | 3.6.1.15, 3.6.1.3, 3.6.1.5, 3.6.5.-, 3.6.5.1, 3.6.5.2, 3.6.5.3, 3.6.5.4, 3.6.5.5, 3.6.5.6, 3.6.5.n1 | MetaCyc_GHLS_509_MONOMER or MetaCyc_GHLS_265_MONOMER or MetaCyc_GHLS_279_MONOMER | -
MNXR5684_i: (S)-ureidoglycolate urea-lyase (glyoxylate-forming) | urea + glyoxylate <-> (-)-ureidoglycolate | intracellular | 4.3.2.3 | Bcep18194_B0137 | -
MNXR55026_i: (S)(+)-Allantoin racemase | Allantoin <-> Allantoin | intracellular | 5.1.99.3 | Bcep18194_A5279 | -
MNXR4425_i: 1-(5-Phosphoribosyl)-5-amino-4-carboxyimidazole:L-aspartate ligase (ADP-forming) | H(+) + (2S)-2-[5-amino-1-(5-O-phosphonato-beta-D-ribosyl)imidazole-4-carboxamido]succinate + ADP + phosphate <-> ATP + L-aspartate(1-) + 5-amino-1-(5-phosphonato-D-ribosyl)imidazole-4-carboxylate | intracellular | 6.3.2.6 | Bcep18194_A5956 or MetaCyc_GHLS_2843_MONOMER | -
MNXR591_i: 5-carboxyamino-1-(5-phospho-D-ribosyl)imidazole carboxymutase | 5-amino-1-(5-phosphonato-D-ribosyl)imidazole-4-carboxylate <-> 5-carboxylatoamino-1-(5-O-phosphonato-D-ribosyl)imidazole(3-) | intracellular | 5.4.99.18 | Bcep18194_A5955 or MetaCyc_GHLS_2842_MONOMER | -
MNXR883_i: ATP:ADP phosphatransferase | ATP + ADP <-> ATP + ADP | intracellular | 2.4.2.12, 2.7.4.6, 3.6.4.10 | Bcep18194_A5116 or Bcep18194_A5958 | -
MNXR479_i: ATP:AMP phosphotransferase | AMP + ATP <-> 2 ADP | intracellular | 2.7.4.3 | Bcep18194_A5879 or MetaCyc_GHLS_7250_MONOMER or MetaCyc_GHLS_2766_MONOMER | -
MNXR486_i: ATP:adenosine 5'-phosphotransferase | H(+) + AMP + ADP <-> adenosine + ATP | intracellular | 2.7.1.20, 2.7.1.74 | Bcep18194_A3683 or Bcep18194_A5124 or Bcep18194_B2902 or MetaCyc_GHLS_524_MONOMER | -
MNXR3880_i: Adenosine 5'-monophosphate phosphohydrolase | adenosine + phosphate <-> AMP + H2O | intracellular | 3.1.3.1, 3.1.3.2, 3.1.3.31, 3.1.3.5, 3.1.3.6, 3.6.1.11, 3.6.1.5, 3.6.1.9 | Bcep18194_A5124 or Bcep18194_B2902 or Bcep18194_A3683 | -
MNXR55766_i: ATP:IDP phosphotransferase | H(+) + ATP + IDP <-> ITP(3-) + ADP | intracellular | 2.7.4.6 | Bcep18194_A5116 | -
MNXR8375_i: 5-hydroxyisourate amidohydrolase | H(+) + 5-hydroxy-2-oxo-4-ureido-2,5-dihydro-1H-imidazole-5-carboxylate <-> 5-hydroxyisouric acid + H2O | intracellular | 3.5.2.17 | Bcep18194_A5268 | -
MNXR55609_i: guanosine 3'-diphosphate 5'-triphosphate 5'-phosphohydrolase | 2 H(+) + guanosine 3',5'-bis(diphosphate) + phosphate <-> H(+) + guanosine 3'-diphosphate 5'-triphosphate + H2O | intracellular | 3.6.1.11, 3.6.1.40 | Bcep18194_A4451 or MetaCyc_GHLS_1306_MONOMER | -
MNXR55610_i: ATP:GTP 3'-diphosphotransferase | H(+) + AMP + guanosine 3'-diphosphate 5'-triphosphate <-> ATP + GTP | intracellular | 2.7.6.5 | Bcep18194_A4109 or Bcep18194_A4614 or MetaCyc_GHLS_953_MONOMER or MetaCyc_GHLS_1471_MONOMER | -
MNXR734_i: P1,P4-bis(5'-adenosyl)-tetraphosphate nucleotidebisphosphohydrolase | 2 H(+) + 2 ADP <-> P(1),P(4)-bis(5'-adenosyl) tetraphosphate(4-) + H2O | intracellular | 3.6.1.41 | Bcep18194_A3968 or MetaCyc_GHLS_810_MONOMER | -
MNXR37_i: 2',3'-Cyclic GMP 3'-nucleotidohydrolase | H2O + 2',3'-cyclic GMP <-> H(+) + 3'-GMP | intracellular | 3.1.4.16 | Bcep18194_A6244 | -
MNXR36_i: 2',3'-Cyclic AMP 3'-nucleotidohydrolase | H2O + 2',3'-cyclic AMP <-> H(+) + 3'-AMP | intracellular | 3.1.4.16 | Bcep18194_A6244 | -
MNXR55758_i: ATP:dIDP phosphotransferase | dIDP + ATP <-> dITP + ADP | intracellular | 2.7.4.6 | Bcep18194_A5116 | -
MNXR892_i: ATP phosphohydrolase | H2O + ATP <-> H(+) + ADP + phosphate | intracellular | 3.6.3.6 | MetaCyc_GHLS_4939_MONOMER or MetaCyc_GHLS_1294_MONOMER or MetaCyc_GHLS_7287_MONOMER or MetaCyc_GHLS_400_MONOMER or MetaCyc_GHLS_3099_MONOMER or MetaCyc_GHLS_2340_MONOMER | -

Genes: Bcep18194_A5958, Bcep18194_A5116, Bcep18194_A5312, MetaCyc_GHLS_2845_MONOMER, Bcep18194_A6132, MetaCyc_GHLS_3021_MONOMER, Bcep18194_A3990, Bcep18194_A3679, Bcep18194_A3680, Bcep18194_B0211, Bcep18194_B2118, MetaCyc_GHLS_5537_MONOMER, Bcep18194_A5622, MetaCyc_GHLS_2506_MONOMER, Bcep18194_A5661, Bcep18194_A5842, Bcep18194_A3777, MetaCyc_GHLS_2729_MONOMER, Bcep18194_A3848, MetaCyc_GHLS_689_MONOMER, MetaCyc_GHLS_619_MONOMER, Bcep18194_A3752, MetaCyc_GHLS_593_MONOMER, Bcep18194_A5956, MetaCyc_GHLS_2843_MONOMER, Bcep18194_A5581, Bcep18194_B2092, Bcep18194_C6723, MetaCyc_GHLS_84_MONOMER, MetaCyc_GHLS_452_MONOMER, MetaCyc_GHLS_5511_MONOMER, MetaCyc_GHLS_6807_MONOMER, Bcep18194_A6181, Bcep18194_A3439, Bcep18194_A3440, Bcep18194_A3473, Bcep18194_A4108, Bcep18194_A3183, Bcep18194_A3742, Bcep18194_A4114, Bcep18194_A4426, Bcep18194_A5128, Bcep18194_A5192, Bcep18194_A5296, Bcep18194_A5655, Bcep18194_A5796, Bcep18194_B2218, MetaCyc_GHLS_1979_MONOMER, MetaCyc_GHLS_520_MONOMER, MetaCyc_GHLS_521_MONOMER, Bcep18194_A5879, MetaCyc_GHLS_7250_MONOMER, MetaCyc_GHLS_2766_MONOMER, Bcep18194_A5102, Bcep18194_C6526, MetaCyc_GHLS_1965_MONOMER, MetaCyc_GHLS_6605_MONOMER, Bcep18194_A5124, Bcep18194_B2902, Bcep18194_A3683, MetaCyc_GHLS_524_MONOMER, Bcep18194_A6114, MetaCyc_GHLS_3002_MONOMER, Bcep18194_A3843, Bcep18194_A4131, Bcep18194_B0389, MetaCyc_GHLS_3807_MONOMER, MetaCyc_GHLS_979_MONOMER, Bcep18194_B2227, MetaCyc_GHLS_5647_MONOMER, Bcep18194_B0386, Bcep18194_B1471, MetaCyc_GHLS_4890_MONOMER, Bcep18194_A5301, MetaCyc_GHLS_2168_MONOMER, Bcep18194_A3252, Bcep18194_A5299, MetaCyc_GHLS_2166_MONOMER, MetaCyc_GHLS_75_MONOMER, Bcep18194_A3674, MetaCyc_GHLS_515_MONOMER, Bcep18194_A4107, MetaCyc_GHLS_951_MONOMER, Bcep18194_A4129, Bcep18194_B2814, MetaCyc_GHLS_6235_MONOMER, MetaCyc_GHLS_977_MONOMER, Bcep18194_B0137, Bcep18194_A3733, Bcep18194_A5276, MetaCyc_GHLS_574_MONOMER, MetaCyc_GHLS_2143_MONOMER, Bcep18194_B3013, MetaCyc_GHLS_6434_MONOMER, Bcep18194_A4006, Bcep18194_A4007, Bcep18194_A4008, MetaCyc_GHLS_847_MONOMER, MetaCyc_GHLS_848_MONOMER, MetaCyc_GHLS_849_MONOMER, Bcep18194_A5279, Bcep18194_A3734, Bcep18194_A4467, Bcep18194_A5275, MetaCyc_GHLS_575_MONOMER, MetaCyc_GHLS_1324_MONOMER, MetaCyc_GHLS_2142_MONOMER, Bcep18194_A5268, Bcep18194_C6634, MetaCyc_GHLS_6713_MONOMER, Bcep18194_A4451, MetaCyc_GHLS_1306_MONOMER, Bcep18194_A4109, Bcep18194_A4614, MetaCyc_GHLS_953_MONOMER, MetaCyc_GHLS_1471_MONOMER, Bcep18194_A3968, MetaCyc_GHLS_810_MONOMER, Bcep18194_A5495, Bcep18194_A5496, Bcep18194_A5802, Bcep18194_A5803, MetaCyc_GHLS_5514_MONOMER, MetaCyc_GHLS_1507_MONOMER, MetaCyc_GHLS_2372_MONOMER, MetaCyc_GHLS_2688_MONOMER, MetaCyc_GHLS_2689_MONOMER, Bcep18194_A5471, Bcep18194_B1085, MetaCyc_GHLS_4504_MONOMER, MetaCyc_GHLS_2348_MONOMER, MetaCyc_GHLS_2373_MONOMER, Bcep18194_A3924, Bcep18194_A3925, MetaCyc_GHLS_4960_MONOMER, MetaCyc_GHLS_767_MONOMER, Bcep18194_A5215, MetaCyc_GHLS_2079_MONOMER, Bcep18194_A4104, Bcep18194_A6244, Bcep18194_A3491, MetaCyc_GHLS_325_MONOMER, Bcep18194_A4044, Bcep18194_A5562, MetaCyc_GHLS_886_MONOMER, MetaCyc_GHLS_2445_MONOMER, MetaCyc_GHLS_684_MONOMER, Bcep18194_A5954, MetaCyc_GHLS_2841_MONOMER, Bcep18194_A5955, MetaCyc_GHLS_2842_MONOMER, Bcep18194_A5277, MetaCyc_GHLS_4939_MONOMER, MetaCyc_GHLS_1294_MONOMER, MetaCyc_GHLS_7287_MONOMER, MetaCyc_GHLS_400_MONOMER, MetaCyc_GHLS_3099_MONOMER, MetaCyc_GHLS_2340_MONOMER, MetaCyc_GHLS_509_MONOMER, MetaCyc_GHLS_265_MONOMER, MetaCyc_GHLS_279_MONOMER